Oxidative phosphorylation in Brucella cytisi

Class: Energy metabolism. Proteins placed by automatic annotation (unreviewed entries).

Member: cytochrome-c oxidase (EC 7.1.1.9). Genes: BLA27_22340 (A0A1J6HDY0), BLA27_20900 (A0A1J6HGV4), BLA27_07360 (A0A1J6HMU8)
  4 Fe(II)-[cytochrome c] + O2 + 8 H(+)(in) = 4 Fe(III)-[cytochrome c] + 2 H2O + 4 H(+)(out) [RHEA:11436]
Other members. Genes: BLA27_22325 (A0A1J6HXA3)
